One subsystem of EMBL GEMs Palleronia marisminoris CECT 7066, a genome-scale metabolic model of Palleronia marisminoris CECT 7066: 122 reactions and 99 genes.
The model file names no subsystems; reactions are grouped by the subsystem or pathway that their identifiers have in BiGG, VMH, KEGG or MetaCyc, so a group may be only a fragment of its pathway.

1. S-Propane-1,2-diol facilitated transport
   (S)-Propane-1,2-diol [extracellular space] ⇌ (S)-Propane-1,2-diol [cytosol]

2. 2-dehydro-D-gluconate reductase (NADH)
   H+ + Nicotinamide adenine dinucleotide - reduced + 2-Dehydro-D-gluconate → D-Gluconate + Nicotinamide adenine dinucleotide  (cytosol)
   Genes: WP_085853196.1 or WP_085853445.1

3. Gluconokinase, EC 2.7.1.12
   ATP + D-Gluconate → 6-Phospho-D-gluconate + ADP + H+  (cytosol)
   Genes: WP_085854911.1

4. 2-dehydro-D-gluconate reductase (NADPH), EC 1.1.1.215
   H+ + Nicotinamide adenine dinucleotide phosphate - reduced + 2-Dehydro-D-gluconate → D-Gluconate + Nicotinamide adenine dinucleotide phosphate  (cytosol)
   Genes: WP_085853196.1 or WP_085853445.1

5. Arabinose-5-phosphate isomerase, EC 5.3.1.13
   D-Ribulose 5-phosphate ⇌ D-Arabinose 5-phosphate  (cytosol)
   Genes: WP_085855352.1

6. N-acetylmuramate 6-phosphate hydrolase, EC 4.2.1.126
   N-acetylmuramate 6-phosphate + H2O → N-Acetyl-D-glucosamine 6-phosphate + D-Lactate  (cytosol)
   Genes: WP_085853332.1

7. N-acetylglucosamine-6-phosphate deacetylase, EC 3.5.1.25
   N-Acetyl-D-glucosamine 6-phosphate + H2O → Acetate + D-Glucosamine 6-phosphate  (cytosol)
   Genes: WP_085853337.1

8. Glucosamine-6-phosphate deaminase, EC 3.5.99.6
   D-Glucosamine 6-phosphate + H2O → D-Fructose 6-phosphate + Ammonium  (cytosol)
   Genes: WP_085853338.1

9. N-acetylmannosamine 6-phosphate epimerase, EC 5.1.3.9
   N-Acetyl-D-mannosamine 6-phosphate ⇌ N-Acetyl-D-glucosamine 6-phosphate  (cytosol)

10. Alcohol dehydrogenase (glycerol), EC 1.1.1.72
   D-Glyceraldehyde + H+ + Nicotinamide adenine dinucleotide - reduced ⇌ Glycerol + Nicotinamide adenine dinucleotide  (cytosol)
   Genes: WP_085853787.1 or WP_085855244.1

11. Glycerol kinase, EC 2.7.1.30
   ATP + Glycerol → ADP + Glycerol 3-phosphate + H+  (cytosol)
   Genes: WP_085852599.1

12. Glycerol-3-phosphate dehydrogenase (NADP), EC 1.1.1.94
   Glycerol 3-phosphate + Nicotinamide adenine dinucleotide phosphate ⇌ Dihydroxyacetone phosphate + H+ + Nicotinamide adenine dinucleotide phosphate - reduced  (cytosol)
   Genes: WP_085852915.1

13. Alkaline phosphatase, EC 3.1.3.2
   Dihydroxyacetone phosphate + H2O → Dihydroxyacetone + Phosphate  (cytosol)
   Genes: WP_085852764.1 or WP_085852903.1

14. L-fuculose 1-phosphate aldolase, EC 4.1.2.17
   L-Fuculose 1-phosphate ⇌ Dihydroxyacetone phosphate + L-Lactaldehyde  (cytosol)
   Genes: WP_085855228.1

15. Lactaldehyde dehydrogenase, EC 1.2.1.22
   H2O + L-Lactaldehyde + Nicotinamide adenine dinucleotide → 2 H+ + L-Lactate + Nicotinamide adenine dinucleotide - reduced  (cytosol)
   Genes: WP_085853787.1 or WP_085854893.1 or WP_085855243.1

16. Alcohol dehydrogenase (butanol), EC 1.1.1, 1.1.1.-
   Nicotinamide adenine dinucleotide + Butanol ⇌ Butanal + H+ + Nicotinamide adenine dinucleotide - reduced  (cytosol)
   Genes: WP_085855244.1

17. Aldehyde dehydrogenase (butanal, NAD)
   Butanal + H2O + Nicotinamide adenine dinucleotide → Butyrate (n-C4:0) + 2 H+ + Nicotinamide adenine dinucleotide - reduced  (cytosol)
   Genes: WP_085854893.1

18. Aldehyde dehydrogenase (phenylacetaldehyde, NAD), EC 1.2.1.5
   H2O + Nicotinamide adenine dinucleotide + Phenylacetaldehyde ⇌ 2 H+ + Nicotinamide adenine dinucleotide - reduced + Phenylacetic acid  (cytosol)
   Genes: WP_085852761.1

19. Phenylacetate-CoA ligase, EC 6.2.1.30
   ATP + Coenzyme A + Phenylacetic acid → AMP + Phenylacetyl-CoA + Diphosphate  (cytosol)
   Genes: WP_085852221.1

20. Ring 1,2-phenylacetyl-CoA epoxidase (NADPH)
   H+ + Nicotinamide adenine dinucleotide phosphate - reduced + O2 + Phenylacetyl-CoA → H2O + Nicotinamide adenine dinucleotide phosphate + Ring 1,2-epoxyphenylacetyl-CoA  (cytosol)

21. Ring 1,2-epoxyphenylacetyl-CoA isomerase (oxepin-CoA forming)
   Ring 1,2-epoxyphenylacetyl-CoA ⇌ 2-oxepin-2(3H)-ylideneacetyl-CoA  (cytosol)
   Genes: WP_085852223.1

22. Oxepin-CoA hydrolase/ 3-oxo-5,6-dehydrosuberyl-CoA semialdehyde dehydrogenase (NADP+)
   2-oxepin-2(3H)-ylideneacetyl-CoA + 2 H2O + Nicotinamide adenine dinucleotide phosphate → 3-oxo-5,6-dehydrosuberyl-CoA + 2 H+ + Nicotinamide adenine dinucleotide phosphate - reduced  (cytosol)
   Genes: WP_085852219.1

23. 3-oxo-5,6-dehydrosuberyl-CoA thiolase, EC 2.3.1.223
   3-oxo-5,6-dehydrosuberyl-CoA + Coenzyme A → 2,3-dehydroadipyl-CoA + Acetyl-CoA  (cytosol)
   Genes: WP_085852212.1 and WP_085852223.1

24. 2,3-dehydroadipyl-CoA hydratase, EC 4.2.1.17
   2,3-dehydroadipyl-CoA + H2O ⇌ (3S)-3-Hydroxyadipyl-CoA  (cytosol)

25. 3-hydroxyadipyl-CoA dehydrogenase (NAD+), EC 1.1.1.35
   (3S)-3-Hydroxyadipyl-CoA + Nicotinamide adenine dinucleotide ⇌ H+ + Nicotinamide adenine dinucleotide - reduced + 3-Oxoadipyl-CoA  (cytosol)

26. Altronate hydrolase, EC 4.2.1.7
   D-Altronate → 2-Dehydro-3-deoxy-D-gluconate + H2O  (cytosol)
   Genes: WP_085854192.1

27. 2-dehydro-3-deoxygluconokinase, EC 2.7.1.45
   2-Dehydro-3-deoxy-D-gluconate + ATP → 2-Dehydro-3-deoxy-D-gluconate 6-phosphate + ADP + H+  (cytosol)
   Genes: WP_085853444.1

28. N-acetyl-D-mannosamine kinase, EC 2.7.1.60
   N-Acetyl-D-mannosamine + ATP → N-Acetyl-D-mannosamine 6-phosphate + ADP + H+  (cytosol)
   Genes: WP_085854717.1

29. L-fucose isomerase, EC 5.3.1.3
   D Arabinose ⇌ D-Ribulose  (cytosol)
   Genes: WP_085854281.1

30. L-arabinose isomerase, EC 5.3.1.4
   L-Arabinose ⇌ L-Ribulose  (cytosol)

31. L-ribulokinase (L-ribulose), EC 2.7.1.16
   ATP + L-Ribulose → ADP + H+ + L-Ribulose 5-phosphate  (cytosol)
   Genes: WP_085853035.1

32. L-ribulose-phosphate 4-epimerase, EC 5.1.3.4
   L-Ribulose 5-phosphate ⇌ D-Xylulose 5-phosphate  (cytosol)
   Genes: WP_085853036.1

33. 3,5-cyclic-nucleotide phosphodiesterase
   H2O + Cyclic diguanosine monophosphate → H+ + 5-Phosphoguanylyl(3->5)guanosine  (cytosol)
   Genes: WP_085852251.1 or WP_085852253.1 or WP_085852276.1 or WP_085854872.1 or WP_085854909.1 or WP_085854953.1 or WP_085855159.1

34. Cytidine hydrolase, EC 3.2.2.8
   Cytidine + H2O → Cytosine + D-Ribose  (cytosol)
   Genes: WP_085852448.1

35. Ribokinase, EC 2.7.1.15
   ATP + D-Ribose → ADP + H+ + Alpha-D-Ribose 5-phosphate  (cytosol)
   Genes: WP_085854376.1 or WP_085854950.1

36. Phosphopentomutase, EC 5.4.2, 5.4.2.2, 5.4.2.7
   Alpha-D-Ribose 1-phosphate ⇌ Alpha-D-Ribose 5-phosphate  (cytosol)
   Genes: WP_085854550.1 or WP_085855113.1

37. 2,4-dihydroxyhept-2-ene-1,7-dioic acid aldolase, EC 4.1.2.52
   2,4-Dihydroxyhept-2-enedioate → Pyruvate + Succinic semialdehyde  (cytosol)
   Genes: WP_085853172.1

38. 2-dehydro-3-deoxy-6-phosphogalactonate aldolase, EC 4.1.2.55
   2-Dehydro-3-deoxy-D-galactonate 6-phosphate ⇌ Glyceraldehyde 3-phosphate + Pyruvate  (cytosol)
   Genes: WP_085852579.1

39. Deoxyribokinase, EC 2.7.1.15
   ATP + Deoxyribose → 2-Deoxy-D-ribose 5-phosphate + ADP + H+  (cytosol)
   Genes: WP_085854950.1

40. Deoxyribose-phosphate aldolase, EC 4.1.2.4
   2-Deoxy-D-ribose 5-phosphate → Acetaldehyde + Glyceraldehyde 3-phosphate  (cytosol)
   Genes: WP_085854793.1

41. Aldehyde dehydrogenase (acetaldehyde, NAD), EC 1.2.1.5
   Acetaldehyde + H2O + Nicotinamide adenine dinucleotide → Acetate + 2 H+ + Nicotinamide adenine dinucleotide - reduced  (cytosol)
   Genes: WP_085852201.1 or WP_085852742.1 or WP_085852761.1 or WP_085854893.1 or WP_085855466.1

42. Phosphopentomutase 2 (deoxyribose), EC 5.4.2.7
   2-Deoxy-D-ribose 1-phosphate ⇌ 2-Deoxy-D-ribose 5-phosphate  (cytosol)
   Genes: WP_085854550.1

43. L-fucose isomerase, EC 5.3.1.3
   L-Fucose ⇌ L-fuculose  (cytosol)

44. L-fuculokinase, EC 2.7.1.51
   ATP + L-fuculose → ADP + L-Fuculose 1-phosphate + H+  (cytosol)
   Genes: WP_085852663.1

45. Formyl-CoA Transferase, EC 2.8.3.16
   Formyl-CoA + Oxalate ⇌ Formate + Oxalyl-CoA  (cytosol)
   Genes: WP_085853132.1

46. Glycerol-2-phosphate phosphatase, EC 3.1.3.19
   Glycerol 2-phosphate + H2O → Glycerol + Phosphate  (cytosol)
   Genes: WP_085852619.1

47. Galactarate dehydratase, EC 4.2.1.42
   D-Galactarate → 5-Dehydro-4-deoxy-D-glucarate + H2O  (cytosol)
   Genes: WP_085854192.1

48. 5-dehydro-4-deoxyglucarate aldolase, EC 4.1.2.20
   5-Dehydro-4-deoxy-D-glucarate → 2-Hydroxy-3-oxopropanoate + Pyruvate  (cytosol)

49. Hydroxypyruvate isomerase, EC 5.3.1.22
   Hydroxypyruvate ⇌ 2-Hydroxy-3-oxopropanoate  (cytosol)
   Genes: WP_085853304.1

50. Tartronate semialdehyde reductase, EC 1.1.1.60
   2-Hydroxy-3-oxopropanoate + H+ + Nicotinamide adenine dinucleotide - reduced ⇌ (R)-Glycerate + Nicotinamide adenine dinucleotide  (cytosol)
   Genes: WP_085852556.1 or WP_085855430.1 or WP_085855489.1

51. L-galactonate oxidoreductase, EC 1.1.1.
   L-Galactonate + Nicotinamide adenine dinucleotide → H+ + Nicotinamide adenine dinucleotide - reduced + D-Tagaturonate  (cytosol)
   Genes: WP_085854218.1

52. Tagaturonate reductase, EC 1.1.1.58
   D-Altronate + Nicotinamide adenine dinucleotide ⇌ H+ + Nicotinamide adenine dinucleotide - reduced + D-Tagaturonate  (cytosol)
   Genes: WP_085854198.1

53. Galactonate dehydratase, EC 4.2.1.6
   D-Galactonate → 2-Dehydro-3-deoxy-D-galactonate + H2O  (cytosol)
   Genes: WP_085852579.1 or WP_085855493.1

54. 2-dehydro-3-deoxygalactonokinase, EC 2.7.1.58
   2-Dehydro-3-deoxy-D-galactonate + ATP → 2-Dehydro-3-deoxy-D-galactonate 6-phosphate + ADP + H+  (cytosol)
   Genes: WP_085852578.1

55. Galactokinase, EC 2.7.1.6
   ATP + D-Galactose ⇌ ADP + Alpha-D-Galactose 1-phosphate + H+  (cytosol)

56. UDPglucose--hexose-1-phosphate uridylyltransferase, EC 2.7.7.12
   Alpha-D-Galactose 1-phosphate + UDPglucose ⇌ D-Glucose 1-phosphate + UDPgalactose  (cytosol)

57. Maltodextrin phosphorylase (maltopentaose), EC 2.4.1.1
   Maltopentaose + Phosphate ⇌ D-Glucose 1-phosphate + Maltotetraose  (cytosol)
   Genes: WP_085855155.1

58. Maltodextrin phosphorylase (maltohexaose), EC 2.4.1.1
   Maltohexaose + Phosphate ⇌ D-Glucose 1-phosphate + Maltopentaose  (cytosol)
   Genes: WP_085855155.1

59. Maltodextrin phosphorylase (maltoheptaose), EC 2.4.1.1
   Maltoheptaose + Phosphate ⇌ D-Glucose 1-phosphate + Maltohexaose  (cytosol)
   Genes: WP_085855155.1

60. Phosphoglucomutase, EC 5.4.2.5
   D-Glucose 1-phosphate ⇌ D-Glucose 6-phosphate  (cytosol)
   Genes: WP_085852258.1 or WP_085854233.1 or WP_085855541.1

61. Alpha,alpha-trehalose-phosphate synthase (UDP-forming), EC 2.4.1.15
   D-Glucose 6-phosphate + UDPglucose → H+ + Alpha,alpha'-Trehalose 6-phosphate + UDP  (cytosol)
   Genes: WP_085854003.1

62. Trehalose-6-phosphate hydrolase, EC 3.2.1.93
   H2O + Alpha,alpha'-Trehalose 6-phosphate → D-Glucose 6-phosphate + D-Glucose  (cytosol)
   Genes: WP_085854794.1 or WP_085854859.1 or WP_085855154.1

63. Xylose isomerase, EC 5.3.1.5
   D-Glucose ⇌ D-Fructose  (cytosol)
   Genes: WP_085852667.1

64. Hexokinase (D-fructose:ATP), EC 2.7.1.4
   ATP + D-Fructose → ADP + D-Fructose 6-phosphate + H+  (cytosol)
   Genes: WP_085852866.1 or WP_085854950.1

65. Trehalose-phosphatase, EC 3.1.3.12
   H2O + Alpha,alpha'-Trehalose 6-phosphate → Phosphate + Trehalose  (cytosol)
   Genes: WP_085854003.1 or WP_085854204.1 or WP_085855170.1

66. Maltose trehalose isomerase, EC 5.4.99.16
   Trehalose ⇌ Maltose  (cytosol)
   Genes: WP_085853588.1 or WP_085854005.1

67. Amylomaltase (maltotriose), EC 2.4.1.25
   Maltose + Maltotriose → D-Glucose + Maltotetraose  (cytosol)
   Genes: WP_085855114.1

68. Amylomaltase (maltotetraose), EC 2.4.1.25
   Maltose + Maltotetraose → D-Glucose + Maltopentaose  (cytosol)
   Genes: WP_085855114.1

69. Amylomaltase (maltopentaose), EC 2.4.1.25
   Maltose + Maltopentaose → D-Glucose + Maltohexaose  (cytosol)
   Genes: WP_085855114.1

70. Amylomaltase (maltohexaose), EC 2.4.1.25
   Maltose + Maltohexaose → D-Glucose + Maltoheptaose  (cytosol)
   Genes: WP_085855114.1

71. Maltodextrin glucosidase (maltoheptaose), EC 3.2.1.20
   H2O + Maltoheptaose → D-Glucose + Maltohexaose  (cytosol)
   Genes: WP_085854794.1

72. Maltodextrin glucosidase (maltohexaose), EC 3.2.1.20
   H2O + Maltohexaose → D-Glucose + Maltopentaose  (cytosol)
   Genes: WP_085854794.1

73. Maltodextrin glucosidase (maltopentaose), EC 3.2.1.74
   H2O + Maltopentaose → D-Glucose + Maltotetraose  (cytosol)
   Genes: WP_085854794.1

74. Maltodextrin glucosidase (maltotetraose)
   H2O + Maltotetraose → D-Glucose + Maltotriose  (cytosol)
   Genes: WP_085854794.1

75. Maltodextrin glucosidase (maltotriose), EC 3.2.1.20
   H2O + Maltotriose → D-Glucose + Maltose  (cytosol)
   Genes: WP_085854794.1

76. Maltooligosyltrehalose synthase (maltotetraose)
   Maltotetraose → Maltosyltrehalose  (cytosol)

77. Maltooligosyltrehalose trehalohydrolase (maltosyltrehalose)
   H2O + Maltosyltrehalose → Maltose + Trehalose  (cytosol)
   Genes: WP_085855021.1

78. Maltooligosyltrehalose synthase (maltopentaose)
   Maltopentaose → Maltotriosyltrehalose  (cytosol)

79. Maltooligosyltrehalose trehalohydrolase (maltotriosyltrehalose)
   H2O + Maltotriosyltrehalose → Maltotriose + Trehalose  (cytosol)
   Genes: WP_085855021.1

80. Maltooligosyltrehalose synthase (maltohexaose)
   Maltohexaose → Maltotetraosyltrehalose  (cytosol)

81. Maltooligosyltrehalose trehalohydrolase (maltotetraosyltrehalose)
   H2O + Maltotetraosyltrehalose → Maltotetraose + Trehalose  (cytosol)
   Genes: WP_085855021.1

82. Maltooligosyltrehalose synthase (maltoheptaose)
   Maltoheptaose → Maltopentaosyltrehalose  (cytosol)

83. Maltooligosyltrehalose trehalohydrolase (maltopentaosyltrehalose)
   H2O + Maltopentaosyltrehalose → Maltopentaose + Trehalose  (cytosol)
   Genes: WP_085855021.1

84. UDPglucose 4-epimerase, EC 5.1.3.2
   UDPglucose ⇌ UDPgalactose  (cytosol)
   Genes: WP_085853536.1 or WP_085853537.1 or WP_085854567.1 or WP_085855496.1 or WP_085855530.1

85. Glucuronate isomerase (D-glucuronate), EC 5.3.1.12
   D-Glucuronate ⇌ D-Fructuronate  (cytosol)

86. Mannonate oxidoreductase, EC 1.1.1.57
   D-Mannonate + Nicotinamide adenine dinucleotide ⇌ D-Fructuronate + H+ + Nicotinamide adenine dinucleotide - reduced  (cytosol)
   Genes: WP_085853605.1

87. Hydroxypyruvate reductase (NADH), EC 1.1.1.81
   H+ + Hydroxypyruvate + Nicotinamide adenine dinucleotide - reduced → (R)-Glycerate + Nicotinamide adenine dinucleotide  (cytosol)
   Genes: WP_085853196.1 or WP_085853445.1 or WP_085853906.1 or WP_085854687.1 or WP_085854745.1

88. Hydroxypyruvate reductase (NADPH), EC 1.1.1.81
   H+ + Hydroxypyruvate + Nicotinamide adenine dinucleotide phosphate - reduced → (R)-Glycerate + Nicotinamide adenine dinucleotide phosphate  (cytosol)
   Genes: WP_085853196.1 or WP_085853445.1 or WP_085854745.1

89. L-idonate 5-dehydrogenase, EC 1.1.1.366
   5-Dehydro-D-gluconate + H+ + Nicotinamide adenine dinucleotide - reduced ⇌ L-Idonate + Nicotinamide adenine dinucleotide  (cytosol)
   Genes: WP_085853600.1

90. L-indonate 5-dehydrogenase (NADP), EC 1.1.1.264
   5-Dehydro-D-gluconate + H+ + Nicotinamide adenine dinucleotide phosphate - reduced → L-Idonate + Nicotinamide adenine dinucleotide phosphate  (cytosol)
   Genes: WP_085853600.1

91. Ketoinositol reductase
   Myo-Inositol + Nicotinamide adenine dinucleotide phosphate ⇌ H+ + Nicotinamide adenine dinucleotide phosphate - reduced + 2-Inosose  (cytosol)
   Genes: WP_085853222.1 or WP_085854419.1

92. B-galactosidase, EC 3.2.1.23
   H2O + Lactose → D-Galactose + D-Glucose  (periplasm)

93. 2-methylcitrate dehydratase, EC 4.2.1.79
   2-Methylcitrate → Cis-2-Methylaconitate + H2O  (cytosol)

94. 2-methylisocitrate dehydratase, EC 4.2.1.99
   Cis-2-Methylaconitate + H2O ⇌ Methylisocitrate  (cytosol)
   Genes: WP_085852543.1

95. Methylmalonyl-CoA mutase
   Succinyl-CoA → (S)-Methylmalonyl-CoA  (cytosol)
   Genes: WP_085852890.1

96. Methylmalonyl-CoA decarboxylase, EC 4.1.1.9
   H+ + (S)-Methylmalonyl-CoA → CO2 + Propanoyl-CoA  (cytosol)

97. Phosphate acetyltransferase, EC 2.3.1.8
   Phosphate + Propanoyl-CoA → Coenzyme A + Propanoyl phosphate  (cytosol)

98. Propionate kinase, EC 2.7.2.15
   ADP + Propanoyl phosphate ⇌ ATP + Propionate (n-C3:0)  (cytosol)
   Genes: WP_085854204.1 or WP_085855170.1

99. Acetate-CoA ligase (ADP-forming), EC 6.2.1.13
   ATP + Coenzyme A + Propionate (n-C3:0) → ADP + Phosphate + Propanoyl-CoA  (cytosol)
   Genes: WP_085852284.1

100. Methylmalonyl-CoA epimerase, EC 5.1.99.1
   (R)-Methylmalonyl-CoA ⇌ (S)-Methylmalonyl-CoA  (cytosol)
   Genes: WP_085854631.1

101. Methylmalonyl-CoA mutase, EC 5.4.99.2
   Succinyl-CoA → (R)-Methylmalonyl-CoA  (cytosol)
   Genes: WP_085852890.1

102. D-mannonate hydrolyase, EC 4.2.1.8
   D-Mannonate → 2-Dehydro-3-deoxy-D-gluconate + H2O  (cytosol)
   Genes: WP_085853604.1

103. 2-oxopent-4-enoate hydratase, EC 4.2.1.80
   H2O + 2-Oxopent-4-enoate → 4-Hydroxy-2-oxopentanoate  (cytosol)

104. 4-hydroxy-2-oxopentanoate aldolase, EC 4.1.3.39
   4-Hydroxy-2-oxopentanoate → Acetaldehyde + Pyruvate  (cytosol)

105. Phosphoglycolate phosphatase, EC 3.1.3.18
   2-Phosphoglycolate + H2O → Glycolate + Phosphate  (cytosol)
   Genes: WP_085852961.1 or WP_085854648.1

106. Glycolate oxidase
   Glycolate + Ubiquinone-8 → Glyoxylate + Ubiquinol-8  (cytosol)
   Genes: (WP_085853687.1 and WP_085853928.1) or (WP_085853686.1 and WP_085853687.1 and WP_085853928.1)

107. Glycolate oxidase
   Glycolate + Menaquinone 8 → Glyoxylate + Menaquinol 8  (cytosol)
   Genes: (WP_085853687.1 and WP_085853928.1) or (WP_085853686.1 and WP_085853687.1 and WP_085853928.1)

108. Glycolate oxidase
   2-Demethylmenaquinone 8 + Glycolate → 2-Demethylmenaquinol 8 + Glyoxylate  (cytosol)
   Genes: (WP_085853687.1 and WP_085853928.1) or (WP_085853686.1 and WP_085853687.1 and WP_085853928.1)

109. Phosphomannomutase, EC 5.4.2.8
   D-Mannose 1-phosphate ⇌ D-Mannose 6-phosphate  (cytosol)
   Genes: WP_085855541.1

110. Mannose 6-phosphate phosphatase
   H2O + D-Mannose 6-phosphate → D-Mannose + Phosphate  (cytosol)
   Genes: WP_085852756.1

111. Hexokinase (D-mannose:ATP), EC 2.7.1.7
   ATP + D-Mannose → ADP + H+ + D-Mannose 6-phosphate  (cytosol)

112. Sucrose hydrolyzing enzyme, EC 3.2.1.48
   H2O + Sucrose → D-Fructose + D-Glucose  (cytosol)
   Genes: WP_085854794.1

113. Uridine hydrolase, EC 3.2.2.3
   H2O + Uridine → D-Ribose + Uracil  (cytosol)
   Genes: WP_085852448.1

114. 3-methyl-2-oxopentanoate dehydrogenase (ferredoxin)
   (S)-3-Methyl-2-oxopentanoate + Coenzyme A + Ferredoxin (oxidized form 4:2) ⇌ CO2 + H+ + 2-Methylbutanoyl-CoA + Ferredoxin (reduced form 4:2)  (cytosol)

115. Xylose isomerase, EC 5.3.1.5
   D-Xylose ⇌ D-Xylulose  (cytosol)
   Genes: WP_085852667.1

116. Xylulokinase, EC 2.7.1.17
   ATP + D-Xylulose → ADP + H+ + D-Xylulose 5-phosphate  (cytosol)
   Genes: WP_085853035.1 or WP_085854780.1

117. L-xylulokinase, EC 2.7.1.53
   ATP + L-Xylulose → ADP + H+ + L-Xylulose 5-phosphate  (cytosol)
   Genes: WP_085853035.1

118. L-xylulose 5-phosphate 3-epimerase, EC 5.1.3.22
   L-Xylulose 5-phosphate → L-Ribulose 5-phosphate  (cytosol)
   Genes: WP_085853036.1

119. Gamma-glutamyl-gamma aminobutyric acid dehydrogenase, EC 1.2.1.-
   Gamma-glutamyl-gamma-butyraldehyde + H2O + Nicotinamide adenine dinucleotide phosphate ⇌ Gamma-glutamyl-gamma aminobutyric acid + 2 H+ + Nicotinamide adenine dinucleotide phosphate - reduced  (cytosol)
   Genes: WP_085852201.1

120. Gamma-glutamyl-gamma-aminobutyric acid hydrolase, EC 3.5.1.94
   Gamma-glutamyl-gamma aminobutyric acid + H2O → 4-Aminobutanoate + L-Glutamate  (cytosol)
   Genes: WP_085852405.1

121. Gamma glutamyl putrescine synthase, EC 6.3.1.11
   ATP + L-Glutamate + Putrescine → ADP + Gamma-glutamyl-putrescine + H+ + Phosphate  (cytosol)
   Genes: WP_085852237.1

122. Gamma glutamyl putrescine oxidase
   Gamma-glutamyl-putrescine + H2O + O2 → Gamma-glutamyl-gamma-butyraldehyde + Hydrogen peroxide + Ammonium  (cytosol)
   Genes: WP_085852765.1

Subsystem: Alternate Carbon Metabolism